Lipopolysaccharide biosynthesis - Legionella adelaidensis
KEGG pathway ladl00540
Organism: Legionella adelaidensis (Prokaryotes > Bacteria > other Gammaproteobacteria > Legionella)
The steps and any description are KEGG's general ones. This genome's genes are matched to them by orthology.
Class: Metabolism > Glycan biosynthesis and metabolism

Lipopolysaccharide (LPS) is the major component of the outer membrane of Gram-negative bacteria consisting of three domains: a hydrophobic anchor called lipid A, a non-repeating core oligosaccharide (OS) and a repetitive glycan polymer called O-antigen or O-polysaccharide (O-PS). The enzymes for the biosynthesis of lipid A are well conserved among Gram-negative bacterial species. The core OS connecting lipid A with O-antigen is divided into inner and outer parts. Five core types, K-12 and R1-R4, are identified in Escherichia coli, with the common inner part composed of Kdo (ketodeoxyoctulosonic acid) and Hep (heptose) residues and the outer part made of various sugar residues. O-antigen is the most variable part used for serotyping of pathogenic Escherichia coli, where about 170 types are known. All three domains are involved in toxicity, pathogenicity, antimicrobial resistance and other activities.

## KDO2-lipid A biosynthesis, Raetz pathway, LpxL-LpxM type (module M00060, partly present)
1. UDP-N-acetyl-alpha-D-glucosamine => UDP-3-O-(3-hydroxytetradecanoyl)-N-acetylglucosamine. (3R)-3-Hydroxytetradecanoyl-[acyl-carrier protein] + UDP-N-acetyl-alpha-D-glucosamine <=> Acyl-carrier protein + UDP-3-O-(3-hydroxytetradecanoyl)-N-acetylglucosamine (R04567, EC 2.3.1.129). Catalysed by UDP-N-acetylglucosamine acyltransferase: lpxA (NCTC12735_01424).
2. UDP-3-O-(3-hydroxytetradecanoyl)-N-acetylglucosamine => UDP-3-O-(3-hydroxytetradecanoyl)-D-glucosamine. UDP-3-O-(3-hydroxytetradecanoyl)-N-acetylglucosamine + H2O <=> UDP-3-O-(3-hydroxytetradecanoyl)-D-glucosamine + Acetate (R04587, EC 3.5.1.108). Catalysed by UDP-3-O-[3-hydroxymyristoyl] N-acetylglucosamine deacetylase: lpxC (NCTC12735_00644).
3. UDP-3-O-(3-hydroxytetradecanoyl)-D-glucosamine => UDP-2,3-bis(3-hydroxytetradecanoyl)glucosamine. UDP-3-O-(3-hydroxytetradecanoyl)-D-glucosamine + (3R)-3-Hydroxytetradecanoyl-[acyl-carrier protein] <=> UDP-2,3-bis(3-hydroxytetradecanoyl)glucosamine + Acyl-carrier protein (R04550, EC 2.3.1.191). Catalysed by UDP-3-O-[3-hydroxymyristoyl] glucosamine N-acyltransferase: lpxD (NCTC12735_01769).
4. UDP-2,3-bis(3-hydroxytetradecanoyl)glucosamine => Lipid X. UDP-2,3-bis(3-hydroxytetradecanoyl)glucosamine + H2O <=> UMP + Lipid X (R04549, EC 3.6.1.54). Catalysed by UDP-2,3-diacylglucosamine hydrolase: lpxH (NCTC12735_00991).
5. UDP-2,3-bis(3-hydroxytetradecanoyl)glucosamine + Lipid X => Lipid A disaccharide. UDP-2,3-bis(3-hydroxytetradecanoyl)glucosamine + Lipid X <=> UDP + Lipid A disaccharide (R04606, EC 2.4.1.182). Catalysed by lipid-A-disaccharide synthase: lpxB (NCTC12735_00898).
6. Lipid A disaccharide => 2,3,2'3'-Tetrakis(3-hydroxytetradecanoyl)-D-glucosaminyl-1,6-beta-D-glucosamine 1,4'-bisphosphate. ATP + Lipid A disaccharide <=> ADP + 2,3,2'3'-Tetrakis(3-hydroxytetradecanoyl)-D-glucosaminyl-1,6-beta-D-glucosamine 1,4'-bisphosphate (R04657, EC 2.7.1.130). Catalysed by tetraacyldisaccharide 4'-kinase: lpxK (NCTC12735_00831).
7. 2,3,2'3'-Tetrakis(3-hydroxytetradecanoyl)-D-glucosaminyl-1,6-beta-D-glucosamine 1,4'-bisphosphate => 3-Deoxy-D-manno-octulosonyl-lipid IV(A). 2,3,2'3'-Tetrakis(3-hydroxytetradecanoyl)-D-glucosaminyl-1,6-beta-D-glucosamine 1,4'-bisphosphate + CMP-3-deoxy-D-manno-octulosonate <=> 3-Deoxy-D-manno-octulosonyl-lipid IV(A) + CMP (R04658, EC 2.4.99.12). Catalysed by 3-deoxy-D-manno-octulosonic-acid transferase: waaA (NCTC12735_00403).
8. 3-Deoxy-D-manno-octulosonyl-lipid IV(A) => KDO2-lipid IVA. 3-Deoxy-D-manno-octulosonyl-lipid IV(A) + CMP-3-deoxy-D-manno-octulosonate <=> KDO2-lipid IVA + CMP (R05074, EC 2.4.99.13). Catalysed by 3-deoxy-D-manno-octulosonic-acid transferase: waaA.
9. KDO2-lipid IVA => Lauroyl-KDO2-lipid IV(A). Reaction R05146. No gene is listed for this step.
10. Lauroyl-KDO2-lipid IV(A) => KDO2-lipid A. Reaction R05075. No gene is listed for this step.

## Further reactions
  Lipid IIA => Lipid IIB. Palmitoylphosphatidylcholine + Lipid IIA <=> 2-Acyl-sn-glycero-3-phosphocholine + Lipid IIB (R12206, EC 2.3.1.251). Catalysed by lipid IVA palmitoyltransferase: pagP (NCTC12735_00196).
  2,3,2'3'-Tetrakis(3-hydroxytetradecanoyl)-D-glucosaminyl-1,6-beta-D-glucosamine 1,4'-bisphosphate => Lipid IVB. Palmitoylphosphatidylcholine + 2,3,2'3'-Tetrakis(3-hydroxytetradecanoyl)-D-glucosaminyl-1,6-beta-D-glucosamine 1,4'-bisphosphate <=> 2-Acyl-sn-glycero-3-phosphocholine + Lipid IVB (R12187, EC 2.3.1.251). Catalysed by lipid IVA palmitoyltransferase: pagP.
  Deacyl-lipid IVA => Deacyl-lipid IVB. Palmitoylphosphatidylcholine + Deacyl-lipid IVA <=> 2-Acyl-sn-glycero-3-phosphocholine + Deacyl-lipid IVB (R12200, EC 2.3.1.251). Catalysed by lipid IVA palmitoyltransferase: pagP.
  KDO2-lipid A => C16-KDO2-lipid A. Palmitoylphosphatidylcholine + KDO2-lipid A <=> 2-Acyl-sn-glycero-3-phosphocholine + C16-KDO2-lipid A (R12211, EC 2.3.1.251). Catalysed by lipid IVA palmitoyltransferase: pagP.
  3-Deoxy-D-manno-octulosonyl-lipid IV(A) + CMP-3-deoxy-D-manno-octulosonate <=> Di[3-deoxy-D-manno-octulosonyl]-lipid IV(A) + CMP (R06285, EC 2.4.99.13). Catalysed by 3-deoxy-D-manno-octulosonic-acid transferase: waaA.
